One subsystem of 2763658.3 (emmamglass/ProbioticsAndWomensHealth), a genome-scale metabolic model of Ligaoa zhengdingensis: 9 reactions and 23 genes.
The model file names no subsystems; reactions are grouped by the subsystem or pathway that their identifiers have in BiGG, VMH, KEGG or MetaCyc, so a group may be only a fragment of its pathway.
The model names genes by KEGG entries, such as grc:GI584_08315. These are probably homologs, not this organism's own genes.

reaction | equation | compartment | EC | gene rule | PMID
Lactose galactohydrolase | beta-Lactose + H2O ⇌ beta D-Galactose + ALPHA-D-GLUCOSE | cytosol | 3.2.1.108 | grc:GI584_08315 or bbi:BBIF_0507 or cchv:BTM20_11505 or mro:MROS_0565 or hlr:HALLA_21085 or pbu:L21SP3_02172 or erh:ERH_0780 or pms:KNP414_06207 or nmk:CHR53_25525 or pmw:B2K_29645 or pbp:STSP1_00922 or alus:STSP2_02465 or tsc:TSC_c19250 | -
Sucrose Alpha-Glucohydrolase | Sucrose + H2O ⇌ D-Fructose + ALPHA-D-GLUCOSE | cytosol | 3.2.1.10, 3.2.1.20, 3.2.1.26 | sur:STAUR_1514 or cfus:CYFUS_002241 or rul:UC8_00330 or bhan:CGC63_12385 | -
ATP:D-tagatose-6-phosphate 1-phosphotransferase | D-Tagatose 6-phosphate + ATP ⇌ D-Tagatose 1,6-biphosphate + ADP + H+ | cytosol | 2.7.1.11, 2.7.1.144, 2.7.1.56 | rus:RBI_I00423 or ccel:CCDG5_0972 or rbp:B6259_07215 | -
CTP:D-Tagatose 6-phosphate 1-phosphotransferase | CTP + D-Tagatose 6-phosphate ⇌ H+ + CDP + D-Tagatose 1,6-biphosphate | cytosol | 2.7.1.11 | ccel:CCDG5_0972 | -
ITP:D-Tagatose 6-phosphate 1-phosphotransferase | ITP + D-Tagatose 6-phosphate ⇌ H+ + IDP + D-Tagatose 1,6-biphosphate | cytosol | 2.7.1.11 | ccel:CCDG5_0972 | -
UTP:D-Tagatose 6-phosphate 1-phosphotransferase | UTP + D-Tagatose 6-phosphate ⇌ UDP + H+ + D-Tagatose 1,6-biphosphate | cytosol | 2.7.1.11 | ccel:CCDG5_0972 | -
ATP:D-galactose 1-phosphotransferase | ATP + Galactose ⇌ D-Galactose 1-phosphate + ADP + H+ | cytosol | 2.7.1.6 | eha:Ethha_0758 | -
UDPglucose:alpha-D-galactose-1-phosphate uridylyltransferase | UDP-glucose + D-Galactose 1-phosphate ⇌ UDP-galactose + Glucose-1-phosphate | cytosol | 2.7.7.12 | css:Cst_c22870 | -
4-epimerase | UDP-glucose ⇌ UDP-galactose | cytosol | 5.1.3.2 | rus:RBI_I00410 | -

Genes: grc:GI584_08315, bbi:BBIF_0507, cchv:BTM20_11505, mro:MROS_0565, hlr:HALLA_21085, pbu:L21SP3_02172, erh:ERH_0780, pms:KNP414_06207, nmk:CHR53_25525, pmw:B2K_29645, pbp:STSP1_00922, alus:STSP2_02465, tsc:TSC_c19250, rus:RBI_I00423, ccel:CCDG5_0972, rbp:B6259_07215, sur:STAUR_1514, cfus:CYFUS_002241, rul:UC8_00330, bhan:CGC63_12385, eha:Ethha_0758, rus:RBI_I00410, css:Cst_c22870

Subsystem: Galactose metabolism